One subsystem of EMBL GEMs Aliterella atlantica CENA595, a genome-scale metabolic model of Aliterella atlantica CENA595: 3 reactions and 3 genes.
The model file names no subsystems; reactions are grouped by the subsystem or pathway that their identifiers have in BiGG, VMH, KEGG or MetaCyc, so a group may be only a fragment of its pathway.

reaction | equation | compartment | EC | gene rule | PMID
Alcohol dehydrogenase  glycerol  NADP | D-Glyceraldehyde + H+ + Nicotinamide adenine dinucleotide phosphate - reduced -> Glycerol + Nicotinamide adenine dinucleotide phosphate | cytosol | 1.1.1.72 | WP_045057246.1 | -
Dihydroxyacetone kinase | ATP + Dihydroxyacetone -> ADP + Dihydroxyacetone phosphate + H+ | cytosol | 2.7.1.29 | WP_045053642.1 | -
D-Glyceraldehyde dehydrogenase | D-Glyceraldehyde + H2O + Nicotinamide adenine dinucleotide -> (R)-Glycerate + 2 H+ + Nicotinamide adenine dinucleotide - reduced | cytosol | 1.2.1.3 | WP_045052638.1 | -

Genes: WP_045057246.1, WP_045053642.1, WP_045052638.1

Subsystem: Glycerolipid metabolism